Path2Models BMID000000141402: Arachidonic acid metabolism
Organism: Burkholderia sp. (strain 383)
4 reactions and 13 genes.
The model assigns no subsystems; reactions are grouped by the KEGG pathway of their KEGG reaction, so a group may be only a fragment of its pathway. Arrows are two-way because the pipeline did not curate directions.

reaction | equation | compartment | EC | gene rule | PMID
Glutathione: 15-HPETE oxidoreductase | 15(S)-HPETE(1-) + 2 glutathione <=> glutathione disulfide(2-) + H2O + 15(S)-HETE(1-) | intracellular | 1.11.1.9 | Bcep18194_A5344 or Bcep18194_C7246 | -
Glutathione: 5-HPETE oxidoreductase | 2 glutathione + 5(S)-HPTE <=> glutathione disulfide(2-) + H2O + 5-hydroxy-6E,8Z,11Z,14Z-icosatetraenoate | intracellular | 1.11.1.9 | Bcep18194_A5344 or Bcep18194_C7246 | -
(5-Glutamyl)-peptide:amino-acid 5-glutamyltransferase | H(+) + an L-amino acid + leukotriene C4 <=> 5-L-glutamyl amino acid + leukotriene D4 | intracellular | 2.3.2.2 | Bcep18194_A6001 or Bcep18194_A6223 or Bcep18194_B0996 or Bcep18194_B1850 or Bcep18194_C6623 or MetaCyc_GHLS_4415_MONOMER or MetaCyc_GHLS_5269_MONOMER or MetaCyc_GHLS_2889_MONOMER or MetaCyc_GHLS_3112_MONOMER or MetaCyc_GHLS_6702_MONOMER | -
R05055 | H2O + leukotriene D4 <=> leukotriene E4(1-) + glycine | intracellular | 2.3.2.-, 2.3.2.2, 3.4.13.19, 3.4.14.6 | MetaCyc_GHLS_3990_MONOMER | -